Photosynthesis > photophosphorylation > photosystem II > repair and reassembly cycle > photoprotective factor (MPH1)
Marchantia polymorpha, MapMan bin assignment (PLAZA 5.0)

Identifier: 1.1.1.4.5
Parent bin: Photosynthesis > photophosphorylation > photosystem II > repair and reassembly cycle

Genes assigned to this bin (1):
- Mapoly0116s0014
